Organism: Spirodela polyrhiza
Source: MapMan bin assignment (MapMan store resource 545)

Genes assigned to this bin (1):
- spipo16g0023600

MapMan bin: RNA processing > pre-RNA splicing > spliceosome-associated non-snRNP MOS4-associated complex (MAC) > associated components > component Prp17
Identifier: 16.1.3.2.11
Parent bin: RNA processing > pre-RNA splicing > spliceosome-associated non-snRNP MOS4-associated complex (MAC) > associated components
